Organism: Nocardioides panaciterrulae. Proteins placed by automatic annotation (unreviewed entries).

Member: tRNA (guanine(46)-N(7))-methyltransferase (EC 2.1.1.33). Genes: trmB (BJZ21_000772, A0A7Y9JAY9)
  guanosine(46) in tRNA + S-adenosyl-L-methionine = N(7)-methylguanosine(46) in tRNA + S-adenosyl-L-homocysteine [RHEA:42708]

Pathway: N(7)-methylguanine-tRNA biosynthesis (trna modification) in Nocardioides panaciterrulae.
